Pathway: Butanoate metabolism - Sphingomonas sediminicola
KEGG pathway ssed00650
Organism: Sphingomonas sediminicola (Prokaryotes > Bacteria > Alphaproteobacteria > Sphingomonas)
Projected from a reference pathway through KEGG orthologs, so not all of it need apply to this organism.
Class: Metabolism > Carbohydrate metabolism

Ketone body biosynthesis, acetyl-CoA => acetoacetate/3-hydroxybutyrate/acetone (module M00088, partly present):
(1) Acetyl-CoA <=> Acetoacetyl-CoA. 2 Acetyl-CoA <=> CoA + Acetoacetyl-CoA (R00238, EC 2.3.1.9). Catalysed by acetyl-CoA C-acetyltransferase: H9L14_09020.
(2) Acetoacetyl-CoA + Acetyl-CoA => (S)-3-Hydroxy-3-methylglutaryl-CoA. Reaction R01978. No gene is listed for this step.
(3) (S)-3-Hydroxy-3-methylglutaryl-CoA => Acetoacetate + Acetyl-CoA. (S)-3-Hydroxy-3-methylglutaryl-CoA <=> Acetyl-CoA + Acetoacetate (R01360, EC 4.1.3.4). Catalysed by hydroxymethylglutaryl-CoA lyase: H9L14_04585.
(4) Acetoacetate <=> (R)-3-Hydroxybutanoate. (R)-3-Hydroxybutanoate + NAD+ <=> Acetoacetate + NADH + H+ (R01361, EC 1.1.1.30). Catalysed by 3-hydroxybutyrate dehydrogenase: H9L14_00280, H9L14_01105.
(5) From the product of step 3: Acetoacetate => Acetone. Reaction R01366. No gene is listed for this step.

Further reactions:
* Succinate semialdehyde => Succinate. Succinate semialdehyde + NAD+ + H2O <=> Succinate + NADH + H+ (R00713, EC 1.2.1.16). Catalysed by succinate-semialdehyde dehydrogenase / glutarate-semialdehyde dehydrogenase: H9L14_10920, H9L14_03175.
* Succinate semialdehyde => Succinate. Succinate semialdehyde + NADP+ + H2O <=> Succinate + NADPH + H+ (R00714, EC 1.2.1.16, 1.2.1.79). Catalysed by succinate-semialdehyde dehydrogenase / glutarate-semialdehyde dehydrogenase: H9L14_10920, H9L14_03175.
* Acetoacetate <=> Acetoacetyl-CoA. Succinyl-CoA + Acetoacetate <=> Succinate + Acetoacetyl-CoA (R00410, EC 2.8.3.5). Catalysed by 3-oxoacid CoA-transferase subunit A: H9L14_03200, H9L14_05685.
* Succinate <=> Fumarate. Quinone + Succinate <=> Hydroquinone + Fumarate (R02164, EC 1.3.5.1). Catalysed by succinate dehydrogenase cytochrome b subunit: sdhC (H9L14_11155); succinate dehydrogenase membrane anchor subunit: sdhD (H9L14_11150).
* Pyruvate => Acetyl-CoA. 2 Reduced ferredoxin + Acetyl-CoA + CO2 + 2 H+ <=> 2 Oxidized ferredoxin + Pyruvate + CoA (R01196, EC 1.2.7.11). Catalysed by 2-oxoglutarate/2-oxoacid ferredoxin oxidoreductase subunit beta: H9L14_03740.
* Crotonoyl-CoA <=> (S)-3-Hydroxybutanoyl-CoA. (S)-3-Hydroxybutanoyl-CoA <=> Crotonoyl-CoA + H2O (R03026, EC 4.2.1.17). Catalysed by enoyl-CoA hydratase: H9L14_00845.
* (R)-3-Hydroxybutanoyl-CoA <=> Poly-beta-hydroxybutyrate. n (R)-3-Hydroxybutanoyl-CoA <=> Poly-beta-hydroxybutyrate + n CoA (R04254, EC 2.3.1.304). Catalysed by poly[(R)-3-hydroxyalkanoate] polymerase subunit PhaC: H9L14_08690.
* Poly-beta-hydroxybutyrate <=> (R)-3-((R)-3-Hydroxybutanoyloxy)butanoate. Poly-beta-hydroxybutyrate + H2O <=> Poly[(R)-3-hydroxybutanoate]x + (R)-3-((R)-3-Hydroxybutanoyloxy)butanoate (R05118, EC 3.1.1.75). Catalysed by poly(3-hydroxybutyrate) depolymerase: H9L14_08665.
